Organism: Digitaria exilis. Proteins placed by automatic annotation (unreviewed entries).

Member: molybdopterin-synthase adenylyltransferase (EC 2.7.7.80); molybdopterin synthase sulfurtransferase (EC 2.8.1.11). Genes: MOCS3 (HU200_015424, A0A835KKY0)
  [molybdopterin-synthase sulfur-carrier protein]-C-terminal Gly-Gly + ATP + H(+) = [molybdopterin-synthase sulfur-carrier protein]-C-terminal Gly-Gly-AMP + diphosphate [RHEA:43616]
  [molybdopterin-synthase sulfur-carrier protein]-C-terminal Gly-Gly-AMP + S-sulfanyl-L-cysteinyl-[cysteine desulfurase] + AH2 = [molybdopterin-synthase sulfur-carrier protein]-C-terminal-Gly-aminoethanethioate + L-cysteinyl-[cysteine desulfurase] + A + AMP + 2 H(+) [RHEA:48612]
Member: molybdopterin synthase sulfurtransferase (EC 2.8.1.11); molybdopterin-synthase adenylyltransferase (EC 2.7.7.80). Genes: MOCS3 (HU200_035607, A0A835BHP3)
  [molybdopterin-synthase sulfur-carrier protein]-C-terminal Gly-Gly-AMP + S-sulfanyl-L-cysteinyl-[cysteine desulfurase] + AH2 = [molybdopterin-synthase sulfur-carrier protein]-C-terminal-Gly-aminoethanethioate + L-cysteinyl-[cysteine desulfurase] + A + AMP + 2 H(+) [RHEA:48612]
  [molybdopterin-synthase sulfur-carrier protein]-C-terminal Gly-Gly + ATP + H(+) = [molybdopterin-synthase sulfur-carrier protein]-C-terminal Gly-Gly-AMP + diphosphate [RHEA:43616]
Member: tRNA carboxymethyluridine synthase (EC 2.3.1.311). Genes: HU200_027688 (A0A835BXI3)
  uridine(34) in tRNA + acetyl-CoA + S-adenosyl-L-methionine + H2O = 5-(carboxymethyl)uridine(34) in tRNA + 5'-deoxyadenosine + L-methionine + CoA + 2 H(+) [RHEA:61020]
Other members. Genes: HU200_044692 (A0A835B1F9), HU200_048339 (A0A835B1M1), HU200_039888 (A0A835B8T4), HU200_034091 (A0A835BKG4), HU200_029637 (A0A835BTG1), HU200_024973 (A0A835CAM3), HU200_048409 (A0A835EBX5), HU200_022729 (A0A835EV35), HU200_025490 (A0A835EV55), NCS6 (HU200_017288, A0A835F777), NCS6 (HU200_002167, A0A835FW17), HU200_010279 (A0A835KNH4), HU200_007092 (A0A835KRB7), HU200_003490 (A0A835KUW3)

Pathway: 5-methoxycarbonylmethyl-2-thiouridine-tRNA biosynthesis (trna modification) in Digitaria exilis.
